MapMan bin: Chromatin organisation > chromatin structure > DNA wrapping
Species: Helianthus annuus
Database: MapMan bin assignment (PLAZA 5.0)
Identifier: 12.1.1
Parent bin: Chromatin organisation > chromatin structure
Child terms with annotated genes: Chromatin organisation > chromatin structure > DNA wrapping > histone (H2A) (36); Chromatin organisation > chromatin structure > DNA wrapping > histone (H2B) (28); Chromatin organisation > chromatin structure > DNA wrapping > histone (H3) (32); Chromatin organisation > chromatin structure > DNA wrapping > histone (H4) (30)

Chromatin organisation > chromatin structure > DNA wrapping > histone (H2A) (36):
HanXRQChr03g0062201, HanXRQChr03g0067781, HanXRQChr03g0076261, HanXRQChr04g0096801, HanXRQChr04g0104821, HanXRQChr04g0104861, HanXRQChr05g0134281, HanXRQChr05g0159271, HanXRQChr06g0175791, HanXRQChr06g0177901, HanXRQChr07g0196031, HanXRQChr07g0196041, HanXRQChr08g0227671, HanXRQChr08g0227831, HanXRQChr08g0227841, HanXRQChr08g0227871, HanXRQChr08g0228081, HanXRQChr08g0233891, HanXRQChr09g0238461, HanXRQChr09g0259641, HanXRQChr09g0263731, HanXRQChr10g0282161, HanXRQChr11g0339501, HanXRQChr11g0339511, HanXRQChr12g0356511,
HanXRQChr12g0356531, HanXRQChr12g0382201, HanXRQChr13g0396031, HanXRQChr13g0402071, HanXRQChr13g0407631, HanXRQChr14g0453991, HanXRQChr14g0459291, HanXRQChr15g0466941, HanXRQChr16g0511901, HanXRQChr16g0512301, HanXRQChr16g0512321

Chromatin organisation > chromatin structure > DNA wrapping > histone (H2B) (28):
HanXRQChr01g0019431 HanXRQChr01g0019441 HanXRQChr02g0032391 HanXRQChr04g0105281 HanXRQChr04g0105331 HanXRQChr04g0105351 HanXRQChr05g0134261 HanXRQChr06g0175801 HanXRQChr07g0186801 HanXRQChr07g0187581 HanXRQChr08g0218091 HanXRQChr08g0218301 HanXRQChr08g0219091 HanXRQChr08g0227891 HanXRQChr08g0228091 HanXRQChr08g0228111 HanXRQChr08g0228121 HanXRQChr08g0228151 HanXRQChr09g0248581 HanXRQChr09g0248591 HanXRQChr10g0290071 HanXRQChr11g0346491 HanXRQChr13g0391001 HanXRQChr13g0403621 HanXRQChr13g0404511
HanXRQChr15g0491541 HanXRQChr15g0493291 HanXRQChr15g0493301

Chromatin organisation > chromatin structure > DNA wrapping > histone (H3) (32):
- HanXRQChr01g0021101
- HanXRQChr01g0021111
- HanXRQChr02g0043961
- HanXRQChr02g0053081
- HanXRQChr02g0056231
- HanXRQChr03g0093791
- HanXRQChr04g0106411
- HanXRQChr05g0152771
- HanXRQChr05g0152781
- HanXRQChr05g0152791
- HanXRQChr05g0152801
- HanXRQChr05g0163101
- HanXRQChr06g0178801
- HanXRQChr08g0214931
- HanXRQChr08g0214951
- HanXRQChr08g0223721
- HanXRQChr09g0247551
- HanXRQChr09g0249581
- HanXRQChr09g0269131
- HanXRQChr10g0277891
- HanXRQChr12g0381421
- HanXRQChr13g0394281
- HanXRQChr13g0399211
- HanXRQChr13g0403951
- HanXRQChr13g0404011
- HanXRQChr13g0418771
- HanXRQChr13g0420581
- HanXRQChr13g0424611
- HanXRQChr15g0469971
- HanXRQChr15g0485131
- HanXRQChr15g0485541
- HanXRQChr16g0501651

Chromatin organisation > chromatin structure > DNA wrapping > histone (H4) (30):
HanXRQChr01g0015941, HanXRQChr02g0044551, HanXRQChr05g0143011, HanXRQChr05g0143741, HanXRQChr05g0148861, HanXRQChr05g0148881, HanXRQChr05g0148911, HanXRQChr06g0176041, HanXRQChr06g0182831, HanXRQChr08g0220451, HanXRQChr08g0234801, HanXRQChr09g0244961, HanXRQChr09g0254461, HanXRQChr09g0254471, HanXRQChr10g0308661, HanXRQChr12g0370011, HanXRQChr12g0370021, HanXRQChr12g0370071, HanXRQChr12g0370081, HanXRQChr12g0370091, HanXRQChr13g0405461, HanXRQChr14g0428531, HanXRQChr14g0429201, HanXRQChr14g0434221, HanXRQChr14g0446371,
HanXRQChr15g0476921, HanXRQChr15g0493641, HanXRQChr15g0493681, HanXRQChr17g0552621, HanXRQChr17g0562301
